Organism: Rattus norvegicus (translated from human by orthology)

Regulation collected from pathway and interaction resources:
A0A0G2JSI8 regulates transcription of [this gene product] [HTRIdb; PMID 20610535]
Binding partners, no direction known: Ikbkg [InnateDB, Lit-BM-17; PMID 20098747]; Srpk2 [HINT, InnateDB, IntAct, Lit-BM-17; PMID 23602568, 33961781, 22365833]

Target: Arglu1
Identifier: Q5BJT0
Protein name: Arginine and glutamate-rich protein 1